# Protein translocation > chloroplast > inner envelope TIC translocation system > TIC-20 complex

Organism: Beta vulgaris subsp. vulgaris
Source: MapMan bin assignment (MapMan store resource 534)

Protein translocation > chloroplast > inner envelope TIC translocation system > TIC-20 complex > component Tic20-I/IV (4):
bv1_009210_azut bv6_147420_rrnh bv1_006900_adqt bv6_143840_drtt

Protein translocation > chloroplast > inner envelope TIC translocation system > TIC-20 complex > component Tic100 (1):
bv9_211140_goft

Protein translocation > chloroplast > inner envelope TIC translocation system > TIC-20 complex > component Tic56 (1):
- bv5_103200_mjgj

Identifier: 23.1.3.1
Parent bin: Protein translocation > chloroplast > inner envelope TIC translocation system
Child terms with annotated genes: Protein translocation > chloroplast > inner envelope TIC translocation system > TIC-20 complex > component Tic20-I/IV (4); Protein translocation > chloroplast > inner envelope TIC translocation system > TIC-20 complex > component Tic100 (1); Protein translocation > chloroplast > inner envelope TIC translocation system > TIC-20 complex > component Tic56 (1)
